# Protein modification > phosphorylation > TKL protein kinase superfamily > protein kinase (LRR-II)

Organism: Glycine max
Source: MapMan bin assignment (PLAZA 5.0)

Genes assigned to this bin (25):
- LOC100305355 (somatic embryogenesis receptor-like kinase-like protein)
- LOC100305388 (NSP-interacting kinase)
- LOC100775565 (probable LRR receptor-like serine/threonine-protein kinase At2g23950)
- LOC100784164 (protein NSP-INTERACTING KINASE 3)
- LOC100786654 (probable LRR receptor-like serine/threonine-protein kinase At5g10290)
- LOC100789884 (somatic embryogenesis receptor kinase 2)
- LOC100790194 (protein NSP-INTERACTING KINASE 2)
- LOC100793416 (probable LRR receptor-like serine/threonine-protein kinase At5g10290)
- LOC100797186 (probable LRR receptor-like serine/threonine-protein kinase At2g23950)
- LOC100797768 (protein NSP-INTERACTING KINASE 1)
- LOC100798412 (protein NSP-INTERACTING KINASE 1)
- LOC100799227 (probable LRR receptor-like serine/threonine-protein kinase At5g63710)
- LOC100800522 (BRASSINOSTEROID INSENSITIVE 1-associated receptor kinase 1)
- LOC100800886 (probable LRR receptor-like serine/threonine-protein kinase At5g63710)
- LOC100801433 (BRASSINOSTEROID INSENSITIVE 1-associated receptor kinase 1)
- LOC100804180 (BRASSINOSTEROID INSENSITIVE 1-associated receptor kinase 1)
- LOC100804283 (protein NSP-INTERACTING KINASE 2)
- LOC100804708 (BRASSINOSTEROID INSENSITIVE 1-associated receptor kinase 1)
- LOC100806650 (protein NSP-INTERACTING KINASE 1)
- LOC100806943 (protein NSP-INTERACTING KINASE 3)
- LOC100810610 (probable LRR receptor-like serine/threonine-protein kinase At5g45780)
- LOC100811547 (probable LRR receptor-like serine/threonine-protein kinase At5g10290)
- LOC100813228 (probable LRR receptor-like serine/threonine-protein kinase At5g10290)
- LOC100813918 (somatic embryogenesis receptor kinase 2)
- SERK1 (somatic embryogenesis receptor kinase)

Identifier: 18.4.1.2
Parent bin: Protein modification > phosphorylation > TKL protein kinase superfamily
